Alternate Carbon Metabolism in Frankia symbiont of Datisca glomerata 4085684
Subsystem of EMBL GEMs Frankia symbiont of Datisca glomerata 4085684, a genome-scale metabolic model of Frankia symbiont of Datisca glomerata 4085684. It holds 71 reactions and 64 genes.
The model file names no subsystems; reactions are grouped by the subsystem or pathway that their identifiers have in BiGG, VMH, KEGG or MetaCyc, so a group may be only a fragment of its pathway.

1. 3-hydroxycinnamate hydroxylase (3HCINNMH), EC 1.14.13.127
   3-hydroxycinnamic acid + H+ + NADH + O2 -> 2,3-dihydroxicinnamic acid + H2O + NAD+  (cytosol)
   Genes: WP_083828379.1

2. 2,3-dihydroxycinnamate 1,2-dioxygenase (DHCINDO), EC 1.13.11.16
   2,3-dihydroxicinnamic acid + O2 -> H+ + 2-hydroxy-6-ketononatrienedioate  (cytosol)
   Genes: WP_013873396.1

3. 2-hydroxy-6-ketononotrienedioate hydrolase (HKNTDH), EC 3.7.1.14
   H2O + 2-hydroxy-6-ketononatrienedioate -> Fumarate + H+ + 2-Oxopent-4-enoate  (cytosol)
   Genes: WP_013875322.1

4. 2-oxopent-4-enoate hydratase (OP4ENH), EC 4.2.1.80
   H2O + 2-Oxopent-4-enoate -> 4-Hydroxy-2-oxopentanoate  (cytosol)
   Genes: WP_013873401.1

5. 4-hydroxy-2-oxopentanoate aldolase (HOPNTAL), EC 4.1.3.39
   4-Hydroxy-2-oxopentanoate -> Acetaldehyde + Pyruvate  (cytosol)
   Genes: WP_013873403.1

6. Aldehyde dehydrogenase (acetaldehyde, NAD) (ALDD2x), EC 1.2.1.5
   Acetaldehyde + H2O + NAD+ -> Acetate + 2 H+ + NADH  (cytosol)
   Genes: WP_013873273.1 or WP_013873436.1 or WP_013874665.1 or WP_043605264.1

7. Aldehyde dehydrogenase (acetaldehyde, NADP) (ALDD2y), EC 1.2.1.5
   Acetaldehyde + H2O + NADP+ -> Acetate + 2 H+ + NADPH  (cytosol)
   Genes: WP_013874665.1

8. Methylisocitrate lyase (MCITL2), EC 4.1.3.30
   Methylisocitrate <-> Pyruvate + Succinate  (cytosol)
   Genes: WP_013873955.1

9. 3-(3-hydroxy-phenyl)propionate hydroxylase (3HPPPNH), EC 1.14.13.127
   3-(3-hydroxy-phenyl)propionate + H+ + NADH + O2 -> 3-(2,3-Dihydroxyphenyl)propanoate + H2O + NAD+  (cytosol)
   Genes: WP_083828379.1

10. 2,3-dihydroxypheylpropionate 1,2-dioxygenase (HPPPNDO), EC 1.13.11.16
   3-(2,3-Dihydroxyphenyl)propanoate + O2 -> H+ + 2-Hydroxy-6-oxonona-2,4-diene-1,9-dioate  (cytosol)
   Genes: WP_013873396.1

11. 2-hydroxy-6-ketonona-2,4-dienedioic acid hydrolase (HKNDDH), EC 3.7.1.14
   H2O + 2-Hydroxy-6-oxonona-2,4-diene-1,9-dioate -> H+ + 2-Oxopent-4-enoate + Succinate  (cytosol)
   Genes: WP_013875322.1

12. Alcohol dehydrogenase (methanol) (ALCD1), EC 1.1.1.244
   Methanol + NAD+ <-> Formaldehyde + H+ + NADH  (cytosol)

13. Alcohol dehydrogenase (glycerol) (ALCD19), EC 1.1.1.72
   D-Glyceraldehyde + H+ + NADH <-> Glycerol + NAD+  (cytosol)
   Genes: WP_013871704.1

14. Glycerol kinase (GLYK), EC 2.7.1.30
   ATP + Glycerol -> ADP + Glycerol 3-phosphate + H+  (cytosol)
   Genes: WP_013872808.1

15. Aldehyde dehydrogenase (propanal, NADP) (ALDD3y)
   H2O + NADP+ + Propanal -> 2 H+ + NADPH + Propionate (n-C3:0)  (cytosol)
   Genes: WP_013874665.1

16. Acetate-CoA ligase (ADP-forming) (ACCOAL), EC 6.2.1.13
   ATP + CoA + Propionate (n-C3:0) -> ADP + Phosphate + Propanoyl-CoA  (cytosol)
   Genes: WP_013873373.1

17. 2-methylcitrate synthase (MCITS), EC 2.3.3.5
   H2O + Oxaloacetate + Propanoyl-CoA -> 2-Methylcitrate + CoA + H+  (cytosol)

18. 2-methylcitrate dehydratase (MCITD), EC 4.2.1.79
   2-Methylcitrate -> Cis-2-Methylaconitate + H2O  (cytosol)
   Genes: WP_013873956.1

19. 2-methylisocitrate dehydratase (MICITDr), EC 4.2.1.99
   Cis-2-Methylaconitate + H2O <-> Methylisocitrate  (cytosol)

20. Phosphate acetyltransferase (PTA2), EC 2.3.1.8
   Phosphate + Propanoyl-CoA -> CoA + Propanoyl phosphate  (cytosol)

21. Propionate kinase (PPAKr), EC 2.7.2.15
   ADP + Propanoyl phosphate <-> ATP + Propionate (n-C3:0)  (cytosol)
   Genes: WP_013874786.1

22. Aldehyde dehydrogenase (butanal, NAD) (ALDD4)
   Butanal + H2O + NAD+ -> Butyrate (n-C4:0) + 2 H+ + NADH  (cytosol)
   Genes: WP_013873436.1

23. N-acetyl-D-mannosamine kinase (AMANK), EC 2.7.1.60
   N-Acetyl-D-mannosamine + ATP -> N-Acetyl-D-mannosamine 6-phosphate + ADP + H+  (cytosol)
   Genes: WP_013875378.1

24. N-acetylmannosamine 6-phosphate epimerase (AMANAPEr), EC 5.1.3.9
   N-Acetyl-D-mannosamine 6-phosphate <-> N-Acetyl-D-glucosamine 6-phosphate  (cytosol)

25. L-arabinose isomerase (ARAI), EC 5.3.1.4
   L-Arabinose <-> L-Ribulose  (cytosol)

26. L-ribulokinase (L-ribulose) (RBK_L1), EC 2.7.1.16
   ATP + L-Ribulose -> ADP + H+ + L-Ribulose 5-phosphate  (cytosol)

27. L-ribulose-phosphate 4-epimerase (RBP4E), EC 5.1.3.4
   L-Ribulose 5-phosphate <-> D-Xylulose 5-phosphate  (cytosol)
   Genes: WP_013872806.1

28. Arginine deiminase (ARGDr), EC 3.5.3.6
   L-Arginine + H2O -> L-Citrulline + Ammonium  (cytosol)
   Genes: WP_013874356.1

29. 3,5-cyclic-nucleotide phosphodiesterase (CDGUNPD)
   H2O + Cyclic diguanosine monophosphate -> H+ + 5-Phosphoguanylyl(3->5)guanosine  (cytosol)
   Genes: WP_013874544.1 or WP_013875262.1 or WP_013875308.1 or WP_083828341.1

30. Deoxyribokinase (DRBK), EC 2.7.1.15
   ATP + Deoxyribose -> 2-Deoxy-D-ribose 5-phosphate + ADP + H+  (cytosol)
   Genes: WP_013873496.1

31. Deoxyribose-phosphate aldolase (DRPA), EC 4.1.2.4
   2-Deoxy-D-ribose 5-phosphate -> Acetaldehyde + Glyceraldehyde 3-phosphate  (cytosol)
   Genes: WP_013872490.1

32. Phosphopentomutase 2 (deoxyribose) (PPM2), EC 5.4.2.7
   2-Deoxy-D-ribose 1-phosphate <-> 2-Deoxy-D-ribose 5-phosphate  (cytosol)

33. Formyl-CoA Transferase (FORCT), EC 2.8.3.16
   Formyl-CoA + Oxalate <-> Formate + Oxalyl-CoA  (cytosol)
   Genes: WP_013874212.1 or WP_013874751.1

34. Glucuronate isomerase (D-glucuronate) (GUI1), EC 5.3.1.12
   D-Glucuronate <-> D-Fructuronate  (cytosol)

35. Mannonate oxidoreductase (MANAO), EC 1.1.1.57
   D-Mannonate + NAD+ <-> D-Fructuronate + H+ + NADH  (cytosol)
   Genes: WP_013872902.1

36. Hexokinase (D-fructose:ATP) (HEX7), EC 2.7.1.4
   ATP + D-Fructose -> ADP + D-Fructose 6-phosphate + H+  (cytosol)
   Genes: WP_013873889.1

37. Mannose-6-phosphate isomerase (MAN6PI), EC 5.3.1.8
   D-Mannose 6-phosphate <-> D-Fructose 6-phosphate  (cytosol)
   Genes: WP_013872568.1 or WP_013874015.1 or WP_050803485.1

38. Hydroxypyruvate reductase (NADH) (HPYRRx), EC 1.1.1.81
   H+ + Hydroxypyruvate + NADH -> (R)-Glycerate + NAD+  (cytosol)
   Genes: WP_043605947.1

39. Tartronate semialdehyde reductase (TRSARr), EC 1.1.1.60
   2-Hydroxy-3-oxopropanoate + H+ + NADH <-> (R)-Glycerate + NAD+  (cytosol)
   Genes: WP_013872972.1

40. Ketoinositol reductase (INOSR)
   Myo-Inositol + NADP+ <-> H+ + NADPH + 2-Inosose  (cytosol)
   Genes: WP_013872147.1

41. Lactaldehyde dehydrogenase (LCADi), EC 1.2.1.22
   H2O + L-Lactaldehyde + NAD+ -> 2 H+ + L-Lactate + NADH  (cytosol)
   Genes: WP_013873436.1 or WP_013874665.1

42. Lacaldehyde reductase (S-propane-1,2-diol forming) (LCARS), EC 1.1.1.77
   H+ + L-Lactaldehyde + NADH <-> (S)-Propane-1,2-diol + NAD+  (cytosol)

43. Methylmalonyl-CoA mutase (MMM)
   Succinyl-CoA -> (S)-Methylmalonyl-CoA  (cytosol)
   Genes: WP_013874992.1

44. Methylmalonyl-CoA epimerase (MME), EC 5.1.99.1
   (R)-Methylmalonyl-CoA <-> (S)-Methylmalonyl-CoA  (cytosol)
   Genes: WP_013873932.1 or WP_043603994.1

45. Methylmalonyl-CoA mutase (MMM2), EC 5.4.99.2
   Succinyl-CoA -> (R)-Methylmalonyl-CoA  (cytosol)
   Genes: WP_013874992.1 or (WP_013875048.1 and WP_043604917.1)

46. D-mannonate hydrolyase (MNNH), EC 4.2.1.8
   D-Mannonate -> 2-Dehydro-3-deoxy-D-gluconate + H2O  (cytosol)

47. Maltose trehalose isomerase (MTI), EC 5.4.99.16
   Trehalose <-> Maltose  (cytosol)
   Genes: WP_013874972.1

48. Amylomaltase (maltotriose) (AMALT1), EC 2.4.1.25
   Maltose + Maltotriose -> D-Glucose + Maltotetraose  (cytosol)
   Genes: WP_013872916.1

49. Amylomaltase (maltotetraose) (AMALT2), EC 2.4.1.25
   Maltose + Maltotetraose -> D-Glucose + Maltopentaose  (cytosol)
   Genes: WP_013872916.1

50. Amylomaltase (maltopentaose) (AMALT3), EC 2.4.1.25
   Maltose + Maltopentaose -> D-Glucose + Maltohexaose  (cytosol)
   Genes: WP_013872916.1

51. Amylomaltase (maltohexaose) (AMALT4), EC 2.4.1.25
   Maltose + Maltohexaose -> D-Glucose + Maltoheptaose  (cytosol)
   Genes: WP_013872916.1

52. Maltodextrin phosphorylase (maltopentaose) (MLTP1), EC 2.4.1.1
   Maltopentaose + Phosphate <-> D-Glucose 1-phosphate + Maltotetraose  (cytosol)

53. Phosphoglucomutase (PGMT), EC 5.4.2.5
   D-Glucose 1-phosphate <-> D-Glucose 6-phosphate  (cytosol)
   Genes: WP_013872976.1

54. Alpha,alpha-trehalose-phosphate synthase (UDP-forming) (TRE6PS), EC 2.4.1.15
   D-Glucose 6-phosphate + UDPglucose -> H+ + Alpha,alpha'-Trehalose 6-phosphate + UDP  (cytosol)
   Genes: WP_085948567.1

55. Trehalose-6-phosphate hydrolase (TRE6PH), EC 3.2.1.93
   H2O + Alpha,alpha'-Trehalose 6-phosphate -> D-Glucose 6-phosphate + D-Glucose  (cytosol)
   Genes: WP_013874970.1

56. Maltodextrin glucosidase (maltotetraose) (MLTG2)
   H2O + Maltotetraose -> D-Glucose + Maltotriose  (cytosol)

57. Phenylacetate-CoA ligase (PACCOAL), EC 6.2.1.30
   ATP + CoA + Phenylacetic acid -> AMP + Phenylacetyl-CoA + Diphosphate  (cytosol)
   Genes: WP_013873084.1 or WP_013873962.1 or WP_043607252.1

58. Ring 1,2-phenylacetyl-CoA epoxidase (NADPH) (PACCOAE)
   H+ + NADPH + O2 + Phenylacetyl-CoA -> H2O + NADP+ + Ring 1,2-epoxyphenylacetyl-CoA  (cytosol)

59. Ring 1,2-epoxyphenylacetyl-CoA isomerase (oxepin-CoA forming) (REPHACCOAI)
   Ring 1,2-epoxyphenylacetyl-CoA <-> 2-oxepin-2(3H)-ylideneacetyl-CoA  (cytosol)
   Genes: WP_083828225.1

60. Oxepin-CoA hydrolase/ 3-oxo-5,6-dehydrosuberyl-CoA semialdehyde dehydrogenase (NADP+) (OXCOAHDH)
   2-oxepin-2(3H)-ylideneacetyl-CoA + 2 H2O + NADP+ -> 3-oxo-5,6-dehydrosuberyl-CoA + 2 H+ + NADPH  (cytosol)
   Genes: WP_013874221.1

61. 3-oxo-5,6-dehydrosuberyl-CoA thiolase (OXDHCOAT), EC 2.3.1.223
   3-oxo-5,6-dehydrosuberyl-CoA + CoA -> 2,3-dehydroadipyl-CoA + Acetyl-CoA  (cytosol)
   Genes: WP_013873215.1 and WP_083828225.1

62. 2,3-dehydroadipyl-CoA hydratase (DHACOAH), EC 4.2.1.17
   2,3-dehydroadipyl-CoA + H2O <-> (3S)-3-Hydroxyadipyl-CoA  (cytosol)
   Genes: WP_013873214.1 or WP_013873368.1

63. 3-hydroxyadipyl-CoA dehydrogenase (NAD+) (HADPCOADH3), EC 1.1.1.35
   (3S)-3-Hydroxyadipyl-CoA + NAD+ <-> H+ + NADH + 3-Oxoadipyl-CoA  (cytosol)

64. Phosphoglycolate phosphatase (PGLYCP), EC 3.1.3.18
   2-Phosphoglycolate + H2O -> Glycolate + Phosphate  (cytosol)
   Genes: WP_013874135.1

65. Phosphomannomutase (PMANM), EC 5.4.2.8
   D-Mannose 1-phosphate <-> D-Mannose 6-phosphate  (cytosol)
   Genes: WP_013872492.1 or WP_013872570.1 or WP_013875080.1 or WP_043606039.1

66. Mannose 6-phosphate phosphatase (MN6PP)
   H2O + D-Mannose 6-phosphate -> D-Mannose + Phosphate  (cytosol)
   Genes: WP_013874455.1

67. Hexokinase (D-mannose:ATP) (HEX4), EC 2.7.1.7
   ATP + D-Mannose -> ADP + H+ + D-Mannose 6-phosphate  (cytosol)

68. Ribokinase (RBK), EC 2.7.1.15
   ATP + D-Ribose -> ADP + H+ + Alpha-D-Ribose 5-phosphate  (cytosol)
   Genes: WP_013871652.1 or WP_013873496.1

69. Taurine dioxygenase (TAUDO), EC 1.14.11.17
   2-Oxoglutarate + O2 + Taurine -> Aminoacetaldehyde + CO2 + H+ + Sulfite + Succinate  (cytosol)
   Genes: WP_013875377.1

70. UDPglucose 4-epimerase (UDPG4E), EC 5.1.3.2
   UDPglucose <-> UDPgalactose  (cytosol)
   Genes: WP_013871868.1 or WP_013872450.1 or WP_013872698.1 or WP_013875205.1

71. 3-methyl-2-oxopentanoate dehydrogenase (ferredoxin) (VOR3b)
   (S)-3-Methyl-2-oxopentanoate + CoA + Ferredoxin (oxidized form 4:2) <-> CO2 + H+ + 2-Methylbutanoyl-CoA + Ferredoxin (reduced form 4:2)  (cytosol)

Genes: WP_083828379.1, WP_013873373.1, WP_013871704.1, WP_013873273.1, WP_013873436.1, WP_013874665.1, WP_043605264.1, WP_013872916.1, WP_013875378.1, WP_013874356.1, WP_013874544.1, WP_013875262.1, WP_013875308.1, WP_083828341.1, WP_013873214.1, WP_013873368.1, WP_013873396.1, WP_013873496.1, WP_013872490.1, WP_013874212.1, WP_013874751.1, WP_013872808.1, WP_013873889.1, WP_013875322.1, WP_013873403.1, WP_043605947.1, WP_013872147.1, WP_013872568.1, WP_013874015.1, WP_050803485.1, WP_013872902.1, WP_013873956.1, WP_013873955.1, WP_013873932.1, WP_043603994.1, WP_013874992.1, WP_013875048.1, WP_043604917.1, WP_013874455.1, WP_013874972.1, WP_013873401.1, WP_013874221.1, WP_013873215.1, WP_083828225.1, WP_013873084.1, WP_013873962.1, WP_043607252.1, WP_013874135.1, WP_013872976.1, WP_013872492.1, WP_013872570.1, WP_013875080.1, WP_043606039.1, WP_013874786.1, WP_013871652.1, WP_013872806.1, WP_013875377.1, WP_013874970.1, WP_085948567.1, WP_013872972.1, WP_013871868.1, WP_013872450.1, WP_013872698.1, WP_013875205.1